Taurine and hypotaurine metabolism - Mycoplasma crocodyli
KEGG pathway mcd00430
Organism: Mycoplasma crocodyli (Prokaryotes > Bacteria > Mycoplasmatota > Mycoplasma)
The steps and any description are KEGG's general ones. This genome's genes are matched to them by orthology.
Class: Metabolism > Metabolism of other amino acids

## Phosphate acetyltransferase-acetate kinase pathway, acetyl-CoA => acetate (module M00579, complete in this genome)
Step 1: Acetyl-CoA <=> Acetyl phosphate. Acetyl-CoA + Orthophosphate <=> CoA + Acetyl phosphate (R00230, EC 2.3.1.8). Catalysed by phosphate acetyltransferase: pta (MCRO_0529).
Step 2: Acetyl phosphate <=> Acetate. ATP + Acetate <=> ADP + Acetyl phosphate (R00315, EC 2.7.2.1). Catalysed by acetate kinase: ackA (MCRO_0528).

## Modules complete in this genome
  Phosphate acetyltransferase-acetate kinase pathway, acetyl-CoA => acetate (M00579)
